Methane metabolism in unclassified Sutterella (metagenomic species pangenome msp_1823)
Subsystem of Gut microbiome atlas model msp_1823, a genome-scale metabolic model of unclassified Sutterella (metagenomic species pangenome msp_1823). It holds 5 reactions.
The model file names no subsystems; reactions are grouped by the subsystem or pathway that their identifiers have in BiGG, VMH, KEGG or MetaCyc, so a group may be only a fragment of its pathway.

- H2O + Formylmethanofuran <-> Formate + Methanofuran in the cytosol. rxn07849 (EC 1.2.99.5), no gene assigned.
- NADP + Formate -> NADPH + CO2 in the cytosol. Formate:NADP+ oxidoreductase (EC 1.2.1.43), no gene assigned.
- ATP + D-fructose-6-phosphate -> ADP + D-fructose-1,6-bisphosphate in the cytosol. ATP:D-fructose-6-phosphate 1-phosphotransferase (EC 2.7.1.11), no gene assigned.
- H2O + D-fructose-1,6-bisphosphate -> Phosphate + H+ + D-fructose-6-phosphate in the cytosol. D-Fructose-1,6-bisphosphate 1-phosphohydrolase (EC 3.1.3.11), no gene assigned.
- D-fructose-1,6-bisphosphate <-> Glycerone-phosphate + Glyceraldehyde3-phosphate in the cytosol. D-Fructose-1,6-bisphosphate D-glyceraldehyde-3-phosphate-lyase (EC 4.1.2.13), no gene assigned.